Organism: Marininema mesophilum. Proteins placed by automatic annotation (unreviewed entries).

Sub-pathway: AMP from ADP
Step 1 of 1: adenylate kinase (EC 2.7.4.3). Genes: adk (SAMN05444487_107179, A0A1H2XEA0)
  AMP + ATP = 2 ADP [RHEA:12973]

Sub-pathway: AMP from adenine
Step 1 of 1: adenine phosphoribosyltransferase (EC 2.4.2.7). Genes: apt (SAMN05444487_102172, A0A1H2SCB6)
  AMP + diphosphate = 5-phospho-alpha-D-ribose 1-diphosphate + adenine [RHEA:16609]

Pathway: AMP biosynthesis via salvage pathway (purine metabolism) in Marininema mesophilum.
